Organism: Chryseobacterium taichungense. Proteins placed by automatic annotation (unreviewed entries).

Sub-pathway: N-formimidoyl-L-glutamate from L-histidine
Step 1 of 3: histidine ammonia-lyase (EC 4.3.1.3). Genes: SAMN05421856_11531 (A0A1H8DQE5)
  L-histidine = trans-urocanate + NH4(+) [RHEA:21232]
Step 2 of 3: urocanate hydratase (EC 4.2.1.49). Genes: SAMN05421856_1038 (A0A1H7Y1V3)
  4-imidazolone-5-propanoate = trans-urocanate + H2O [RHEA:13101]

Sub-pathway: L-glutamate from N-formimidoyl-L-glutamate (hydrolase route)
Step 1 of 1: formimidoylglutamase (EC 3.5.3.8). Genes: hutG (SAMN05421856_101630, A0A1H7WBF3)
  N-formimidoyl-L-glutamate + H2O = formamide + L-glutamate [RHEA:22492]

Pathway: L-histidine degradation into L-glutamate (amino-acid degradation) in Chryseobacterium taichungense.
